MapMan bin: DNA damage response > mismatch repair (MMR) > MSH2-x mismatch repair heterodimer components > component MSH6
Species: Petunia axillaris
Database: MapMan bin assignment (PLAZA 5.0)
Identifier: 14.7.1.3
Parent bin: DNA damage response > mismatch repair (MMR) > MSH2-x mismatch repair heterodimer components

Genes assigned to this bin (1):
- Peaxi162Scf00691g00115
